Pathway: Fructose and mannose metabolism - Cyclonatronum proteinivorum
KEGG pathway cprv00051
Organism: Cyclonatronum proteinivorum (Prokaryotes > Bacteria > Balneolota > Cyclonatronum)
Derived from the reference map by orthology, which does not show that the pathway is active here.
Class: Metabolism > Carbohydrate metabolism

## GDP-Man biosynthesis, Fru-6P => GDP-Man (module M01000, complete in this genome)
(1) D-Fructose 6-phosphate <=> D-Mannose 6-phosphate. D-Mannose 6-phosphate <=> D-Fructose 6-phosphate (R00772, EC 5.3.1.8). Catalysed by mannose-6-phosphate isomerase: CYPRO_2061; glucose/mannose-6-phosphate isomerase: CYPRO_2710.
(2) D-Mannose 6-phosphate <=> D-Mannose 1-phosphate (R01818, EC 5.4.2.8). Catalysed by phosphomannomutase: CYPRO_0896.
(3) D-Mannose 1-phosphate => GDP-mannose. GTP + D-Mannose 1-phosphate <=> Diphosphate + GDP-mannose (R00885, EC 2.7.7.13). Catalysed by mannose-1-phosphate guanylyltransferase: CYPRO_2799.

## Further reactions
* GDP-4-dehydro-6-deoxy-D-mannose => GDP-L-fucose. GDP-L-fucose + NADP+ <=> GDP-4-dehydro-6-deoxy-D-mannose + NADPH + H+ (R05692, EC 1.1.1.271). Catalysed by GDP-L-fucose synthase: CYPRO_2408.
* D-Fructose => D-Fructose 6-phosphate. ATP + D-Fructose <=> ADP + D-Fructose 6-phosphate (R00760, EC 2.7.1.4). Catalysed by fructokinase: CYPRO_2347.
* D-Fructose 6-phosphate => D-Fructose 1,6-bisphosphate. ATP + D-Fructose 6-phosphate <=> ADP + D-Fructose 1,6-bisphosphate (R00756, EC 2.7.1.11). Catalysed by 6-phosphofructokinase 1: CYPRO_2285; ATP-dependent phosphofructokinase / diphosphate-dependent phosphofructokinase: CYPRO_1284.
* D-Fructose 1,6-bisphosphate => D-Fructose 6-phosphate. D-Fructose 1,6-bisphosphate + H2O <=> D-Fructose 6-phosphate + Orthophosphate (R00762, EC 3.1.3.11). Catalysed by fructose-1,6-bisphosphatase III: CYPRO_1964.
* D-Fructose 6-phosphate <=> D-Fructose 1,6-bisphosphate. Diphosphate + D-Fructose 6-phosphate <=> Orthophosphate + D-Fructose 1,6-bisphosphate (R00764, EC 2.7.1.90). Catalysed by ATP-dependent phosphofructokinase / diphosphate-dependent phosphofructokinase: CYPRO_1284.
* D-Fructose 1,6-bisphosphate <=> D-Glyceraldehyde 3-phosphate. D-Fructose 1,6-bisphosphate <=> Glycerone phosphate + D-Glyceraldehyde 3-phosphate (R01068, EC 4.1.2.13). Catalysed by fructose-bisphosphate aldolase, class I: CYPRO_1860.
* D-Glyceraldehyde 3-phosphate <=> Glycerone phosphate (R01015, EC 5.3.1.1). Catalysed by triosephosphate isomerase (TIM): CYPRO_2110.
* D-Fructose 1-phosphate <=> Glycerone phosphate + D-Glyceraldehyde (R02568, EC 4.1.2.13). Catalysed by fructose-bisphosphate aldolase, class I: CYPRO_1860.
* D-Allose 6-phosphate <=> D-Allulose 6-phosphate (R09030, EC 5.3.1.6). Catalysed by ribose 5-phosphate isomerase B: CYPRO_1236.

## Modules complete in this genome
* GDP-Man biosynthesis, Fru-6P => GDP-Man (M01000)
